MapMan bin: Cytoskeleton organisation > microfilament network > actin-membrane compartment interaction > NET-type actin-membrane nexus protein families > actin-binding protein (NET1)
Species: Dioscorea dumetorum
Database: MapMan bin assignment (PLAZA 5.0)
Identifier: 20.2.5.1.1
Parent bin: Cytoskeleton organisation > microfilament network > actin-membrane compartment interaction > NET-type actin-membrane nexus protein families

Genes assigned to this bin (1):
- DDU509G0146
